RNA biosynthesis > RNA polymerase II-dependent transcription > transcription co-activation > MEDIATOR complex > middle module > component MED10
Elaeis guineensis, MapMan bin assignment (PLAZA 5.0)

Identifier: 15.3.4.4.2.4
Parent bin: RNA biosynthesis > RNA polymerase II-dependent transcription > transcription co-activation > MEDIATOR complex > middle module

Genes assigned to this bin (2):
- p5.00_sc00003_p0321
- p5.00_sc00015_p0054
